Isopentenyl diphosphate biosynthesis via mevalonate pathway in Sporisorium graminicola

Class: Isoprenoid biosynthesis. Proteins placed by automatic annotation (unreviewed entries).

Sub-pathway: isopentenyl diphosphate from (R)-mevalonate
Step 1 of 3: mevalonate kinase (EC 2.7.1.36). Genes: EX895_002856 (A0A4U7KVE1)
  (R)-mevalonate + ATP = (R)-5-phosphomevalonate + ADP + H(+) [RHEA:17065]
Step 3 of 3: diphosphomevalonate decarboxylase (EC 4.1.1.33). Genes: EX895_004574 (A0A4U7KPM1)
  (R)-5-diphosphomevalonate + ATP = isopentenyl diphosphate + ADP + CO2 + phosphate [RHEA:23732]

Not placed at a step:
Other members. Genes: EX895_000995 (A0A4U7L2G0)
